Transferases: transferring aldehyde or ketonic groups (EC 2.2) in the metabolic network rhea_STAAN of Staphylococcus aureus (strain N315)

- 2-succinyl-5-enolpyruvyl-6-hydroxy-3-cyclohexene-1-carboxylic-acid synthase: 2-oxoglutarate + H(+) + isochorismate <=> CO2 + 5-enolpyruvoyl-6-hydroxy-2-succinyl-cyclohex-3-ene-1-carboxylate [generic compartment 1]. Genes: SA0896. EC 2.2.1.9
- transketolase: aldehydo-D-ribose 5-phosphate + D-xylulose 5-phosphate <=> D-glyceraldehyde 3-phosphate + D-sedoheptulose 7-phosphate [generic compartment 1]. Genes: SA1177. EC 2.2.1.1
